# Protein processing in endoplasmic reticulum - Allofrancisella guangzhouensis
KEGG pathway fgu04141
Organism: Allofrancisella guangzhouensis (Prokaryotes > Bacteria > other Gammaproteobacteria > Allofrancisella)
Genes are placed on KEGG's reference pathway by orthology. The organism may not use every step.
Only part of this genome's gene assignments is listed here.
Class: Genetic Information Processing > Folding, sorting and degradation

The endoplasmic reticulum (ER) is a subcellular organelle where proteins are folded with the help of lumenal chaperones. Newly synthesized peptides enter the ER via the sec61 pore and are glycosylated. Correctly folded proteins are packaged into transport vesicles that shuttle them to the Golgi complex. Misfolded proteins are retained within the ER lumen in complex with molecular chaperones. Proteins that are terminally misfolded bind to BiP and are directed toward degradation through the proteasome in a process called ER-associated degradation (ERAD). Accumulation of misfolded proteins in the ER causes ER stress and activates a signaling pathway called the unfolded protein response (UPR). In certain severe situations, however, the protective mechanisms activated by the UPR are not sufficient to restore normal ER function and cells die by apoptosis.

[Genes]
  SD28_02445: heat shock protein 90 [K04079]
  SD28_04960: hypothetical protein [K13993]
